L-dopa degradation II (bacterial) in Minicystis rosea
Subsystem of Minicystis-rosea (paromita98/RECONSTRUCTION-OF-GENOME-SCALE-METABOLIC-MODEL), a genome-scale metabolic model of Minicystis rosea. It holds 6 reactions and 2 genes.

- H+ + L-Tryptophan -> CO2 + Tryptamine in the cytosol. L-Tryptophan decarboxy-lyase (EC 4.1.1.28, 4.1.1.105), encoded by NZ_CP016211_1_11373422_11374807 or NZ_CP016211_1_15368394_15369776.
- H+ + L-Phenylalanine -> CO2 + Phenethylamine in the cytosol. L-phenylalanine carboxy-lyase (phenylethylamine-forming) (EC 4.1.1.28, 4.1.1.26, 4.1.1.27), encoded by NZ_CP016211_1_11373422_11374807 or NZ_CP016211_1_15368394_15369776.
- H+ + L-Tyrosine -> CO2 + Tyramine in the cytosol. L-tyrosine carboxy-lyase (tyramine-forming) (EC 4.1.1.28, 4.1.1.25), encoded by NZ_CP016211_1_11373422_11374807 or NZ_CP016211_1_15368394_15369776.
- H+ + L-Dopa -> CO2 + Dopamine in the cytosol. 3,4-Dihydroxy-L-phenylalanine carboxy-lyase (EC 4.1.1.28, 4.1.1.25), encoded by NZ_CP016211_1_11373422_11374807 or NZ_CP016211_1_15368394_15369776.
- H+ + 5-Hydroxy-L-tryptophan -> CO2 + Serotonin in the cytosol. 5-Hydroxy-L-tryptophan decarboxy-lyase (EC 4.1.1.28, 4.1.1.26, 4.1.1.27), encoded by NZ_CP016211_1_11373422_11374807 or NZ_CP016211_1_15368394_15369776.
- H+ + 5-Hydroxykynurenine -> CO2 + 5-Hydroxykynurenamine in the cytosol. 5-Hydroxykynurenamine decarboxy-lyase (EC 4.1.1.28, 4.1.1.26, 4.1.1.27), encoded by NZ_CP016211_1_11373422_11374807 or NZ_CP016211_1_15368394_15369776.

Genes: NZ_CP016211_1_11373422_11374807, NZ_CP016211_1_15368394_15369776